# Solute transport > carrier-mediated transport > APC superfamily > AAAP family > amino acid transporter (ANT)

Organism: Erigeron canadensis
Source: MapMan bin assignment (PLAZA 5.0)

Genes assigned to this bin (2):
- ECA238G2670
- ECA246G1481

Identifier: 24.2.3.4.4
Parent bin: Solute transport > carrier-mediated transport > APC superfamily > AAAP family
